One subsystem of EMBL GEMs Chryseobacterium chaponense DSM 23145, a genome-scale metabolic model of Chryseobacterium chaponense DSM 23145: 4 reactions and 2 genes.
The model file names no subsystems; reactions are grouped by the subsystem or pathway that their identifiers have in BiGG, VMH, KEGG or MetaCyc, so a group may be only a fragment of its pathway.

1. Fatty acid  CoA ligase  hexadecanoate, EC 6.2.1.3
   ATP + Coenzyme A + Hexadecanoate (n-C16:0) → AMP + Palmitoyl-CoA (n-C16:0CoA) + Diphosphate  (cytosol)
   Genes: WP_076384588.1 or WP_076387565.1

2. Fatty acid  CoA ligase  hexadecenoate
   ATP + Coenzyme A + Hexadecenoate (n-C16:1) → AMP + Hexadecenoyl-CoA (n-C16:1CoA) + Diphosphate  (cytosol)
   Genes: WP_076384588.1

3. Fatty acid  CoA ligase  octadecanoate, EC 6.2.1.3
   ATP + Coenzyme A + Octadecanoate (n-C18:0) → AMP + Diphosphate + Stearoyl-CoA (n-C18:0CoA)  (cytosol)
   Genes: WP_076384588.1

4. Fatty acid  CoA ligase  octadecenoate
   ATP + Coenzyme A + Octadecenoate (n-C18:1) → AMP + Octadecenoyl-CoA (n-C18:1CoA) + Diphosphate  (cytosol)
   Genes: WP_076384588.1

Genes: WP_076384588.1, WP_076387565.1

Subsystem: Fatty acid activation